EMBL GEMs Rubripirellula obstinata CECT 8602: Phosphate and sulfur
Organism: Rubripirellula obstinata CECT 8602
3 reactions and 2 genes.
The model file names no subsystems; reactions are grouped by the subsystem or pathway that their identifiers have in BiGG, VMH, KEGG or MetaCyc, so a group may be only a fragment of its pathway.

reaction | equation | compartment | EC | gene rule | PMID
FDMO3_1: FMN dependent monooxygenase  hexanesulfonate | O2 + Flavin mononucleotide reduced + Hexanesulfonate -> FMN + H+ + H2O + Sulfite + Hexanal | cytosol | - | - | -
SULR_1: Sulfite reductase  NADPH2 | 4 H+ + 3 Nicotinamide adenine dinucleotide phosphate - reduced + Sulfite -> 3 H2O + Hydrogen sulfide + 3 Nicotinamide adenine dinucleotide phosphate | cytosol | 1.8.1.2 | WP_068258111.1 or WP_068263133.1 | -
FDMO4_1: FMN dependent monooxygenase  taurine | O2 + Taurine + Flavin mononucleotide reduced -> FMN + H+ + H2O + Sulfite + Aminoacetaldehyde | cytosol | - | - | -

Genes: WP_068258111.1, WP_068263133.1